Organism: Streptomyces sporangiiformans. Proteins placed by automatic annotation (unreviewed entries).

Sub-pathway: pyridoxal 5'-phosphate from pyridoxine 5'-phosphate
Step 1 of 1: pyridoxal 5'-phosphate synthase (EC 1.4.3.5). Genes: pdxH (FGD71_026770, A0A505DFD7)
  pyridoxine 5'-phosphate + O2 = pyridoxal 5'-phosphate + H2O2 [RHEA:15149]
  pyridoxamine 5'-phosphate + O2 + H2O = pyridoxal 5'-phosphate + H2O2 + NH4(+) [RHEA:15817]

Pathway: pyridoxal 5'-phosphate salvage (cofactor metabolism) in Streptomyces sporangiiformans.
